5-phospho-alpha-D-ribose 1-diphosphate biosynthesis in Parashewanella curva

Class: Metabolic intermediate biosynthesis. Proteins placed by automatic annotation (unreviewed entries).

Sub-pathway: 5-phospho-alpha-D-ribose 1-diphosphate from D-ribose 5-phosphate (route I)
Step 1 of 1: ribose-phosphate diphosphokinase (EC 2.7.6.1). Genes: prs (D5018_08135, A0A3L8Q1N6)
  D-ribose 5-phosphate + ATP = 5-phospho-alpha-D-ribose 1-diphosphate + AMP + H(+) [RHEA:15609]

Not placed at a step:
Member: phosphopentomutase (EC 5.4.2.7). Genes: deoB (D5018_02070, A0A3L8Q125)
  alpha-D-ribose 1-phosphate = D-ribose 5-phosphate [RHEA:18793]
  2-deoxy-alpha-D-ribose 1-phosphate = 2-deoxy-D-ribose 5-phosphate [RHEA:27658]
